Organism: Nesterenkonia xinjiangensis. Proteins placed by automatic annotation (unreviewed entries).

Member. Genes: HNR09_003007 (A0A7Z0KA94)
  1,2-di-(9Z-octadecenoyl)-sn-glycero-3-cytidine-5'-diphosphate + 1D-myo-inositol 3-phosphate = 1,2-di-(9Z-octadecenoyl)-sn-glycero-3-phospho-(1D-myo-inositol-3-phosphate) + CMP + H(+) [RHEA:61216]
  a CDP-1,2-diacyl-sn-glycerol + 1D-myo-inositol 3-phosphate = a 1,2-diacyl-sn-glycero-3-phospho-(1D-myo-inositol-3-phosphate) + CMP + H(+) [RHEA:60504]

Pathway: phosphatidylinositol phosphate biosynthesis (phospholipid metabolism) in Nesterenkonia xinjiangensis.
